Pathway: Pathways in cancer - Myotis yumanensis (Yuma myotis) (part 2 of 2)
KEGG pathway myum05200
Organism: Myotis yumanensis (Yuma myotis) (Eukaryotes > Animals > Mammals > Chiroptera)
Derived from the reference map by orthology, which does not show that the pathway is active here.

Genes
* MECOM (139004117): [histone H3]-lysine9 N-methyltransferase (ecotropic virus integration site 1 protein) [K04462; EC 2.1.1.367]
* CHUK (139021820): inhibitor of nuclear factor kappa-B kinase subunit alpha [K04467; EC 2.7.11.10]
* NFKB2 (139021782): nuclear factor of kappa light polypeptide gene enhancer in B-cells 2 [K04469]
* RAD51 (139016894): (RefSeq) DNA repair protein RAD51 homolog 1 [K04482]
* TCF7L2 (139021727): transcription factor 7-like 2 [K04491]
* LEF1 (139022398): lymphoid enhancer-binding factor 1 [K04492]
* CTBP1 (138998537): (RefSeq) C-terminal-binding protein 1 isoform X1 [K04496; EC 1.1.1.428]
* CTBP2 (139021649): (RefSeq) C-terminal-binding protein 2 isoform X1 [K04496; EC 1.1.1.428]
* EP300 (139007595): E1A/CREB-binding protein [K04498; EC 2.3.1.48]
* CREBBP (139009106): E1A/CREB-binding protein [K04498; EC 2.3.1.48]
* SMAD2 (139014196): mothers against decapentaplegic homolog 2 [K04500]
* SMAD4 (139014213): mothers against decapentaplegic homolog 4 [K04501]
* CCND1 (139018840): G1/S-specific cyclin-D1 [K04503]
* PPARD (139012585): peroxisome proliferator-activated receptor delta [K04504]
* RHOA (138992454): (RefSeq) transforming protein RhoA [K04513]
* 139017424: transforming protein RhoA-like isoform X1 [K04513]
* ROCK1 (139013980): Rho-associated protein kinase 1 [K04514; EC 2.7.11.39]
* CAMK2A (139010323): calcium/calmodulin-dependent protein kinase (CaM kinase) II [K04515; EC 2.7.11.17]
* CAMK2D (139011314): calcium/calmodulin-dependent protein kinase (CaM kinase) II [K04515; EC 2.7.11.17]
* CAMK2B (139016612): calcium/calmodulin-dependent protein kinase (CaM kinase) II [K04515; EC 2.7.11.17]
* CAMK2G (139022031): calcium/calmodulin-dependent protein kinase (CaM kinase) II [K04515; EC 2.7.11.17]
* GNB1 (139002767): guanine nucleotide-binding protein G(I)/G(S)/G(T) subunit beta-1 [K04536]
* GNB2 (139008914): guanine nucleotide-binding protein G(I)/G(S)/G(T) subunit beta-2 [K04537]
* GNB5 (139015202): guanine nucleotide-binding protein subunit beta-5 [K04539]
* GNG3 (139018654): guanine nucleotide-binding protein G(I)/G(S)/G(O) subunit gamma-3 [K04540]
* GNG4 (138999105): guanine nucleotide-binding protein G(I)/G(S)/G(O) subunit gamma-4 [K04541]
* 139002173: guanine nucleotide-binding protein G(I)/G(S)/G(O) subunit gamma-5 [K04542]
* GNG7 (139010808): guanine nucleotide-binding protein G(I)/G(S)/G(O) subunit gamma-7 [K04543]
* GNG8 (138999800): guanine nucleotide-binding protein G(I)/G(S)/G(O) subunit gamma-8 [K04544]
* GNG10 (139020865): guanine nucleotide-binding protein G(I)/G(S)/G(O) subunit gamma-10 [K04545]
* 139016352: guanine nucleotide-binding protein G(I)/G(S)/G(O) subunit gamma-11 [K04546]
* GNG13 (139009217): guanine nucleotide-binding protein G(I)/G(S)/G(O) subunit gamma-13 [K04547]
* 139016003: guanine nucleotide-binding protein G(T) subunit gamma-T1 [K04548]
* GNGT2 (138994929): guanine nucleotide-binding protein G(I)/G(S)/G(O) subunit gamma-T2 [K04549]
* BCL2L1 (139013791): Bcl-2-like 1 (apoptosis regulator Bcl-X) [K04570]
* GNAI2 (138992480): guanine nucleotide-binding protein G(i) subunit alpha [K04630]
* GNAI3 (138996044): guanine nucleotide-binding protein G(i) subunit alpha [K04630]
* GNAI1 (139016472): guanine nucleotide-binding protein G(i) subunit alpha [K04630]
* GNAS (139013590): guanine nucleotide-binding protein G(s) subunit alpha [K04632]
* 139013592: guanine nucleotide-binding protein G(s) subunit alpha [K04632]
* 139021168: guanine nucleotide-binding protein G(q) subunit alpha [K04634]
* GNA11 (139010817): guanine nucleotide-binding protein subunit alpha-11 [K04635]
* GNA13 (138994916): guanine nucleotide-binding protein subunit alpha-13 [K04639]
* BMP4 (139013329): (RefSeq) bone morphogenetic protein 4 isoform X1 [K04662]
* TGFBR1 (139020972): TGF-beta receptor type-1 [K04674; EC 2.7.11.30]
* SP1 (139007087): transcription factor Sp1 [K04684]
* 139021299: cyclin-dependent kinase inhibitor 2B [K04685]
* IFNG (139005391): (RefSeq) interferon gamma [K04687]
* RPS6KB1 (138994707): ribosomal protein S6 kinase beta [K04688; EC 2.7.11.1]
* RPS6KB2 (139018814): ribosomal protein S6 kinase beta [K04688; EC 2.7.11.1]
* STAT3 (138994394): signal transducer and activator of transcription 3 [K04692]
* PIM1 (139012551): proto-oncogene serine/threonine-protein kinase Pim-1 [K04702; EC 2.7.11.1]
* CBL (139017592): (RefSeq) E3 ubiquitin-protein ligase CBL isoform X1 [K04707; EC 2.3.2.27]
* BID (139006721): BH3 interacting domain death agonist [K04726]
* NFKBIA (139018949): (RefSeq) NF-kappa-B inhibitor alpha [K04734]
* RELA (139018756): transcription factor p65 [K04735]
* IL3 (139010121): interleukin-3 [K04736]
* IL3RA (139000558): interleukin-3 receptor subunit alpha [K04737]
* CSF2RB (139007524): cytokine receptor common subunit beta [K04738]
* IL6R (138996027): interleukin-6 receptor subunit alpha isoform X1 [K05055]
* IL6ST (139008464): interleukin 6 signal transducer [K05060]
* CSF3R (139001728): granulocyte colony-stimulating factor receptor [K05061]
* IL12RB1 (139009935): interleukin 12 receptor beta-1 [K05063]
* IL12RB2 (139003454): interleukin 12 receptor beta-2 [K05064]
* IL23R (139001832): interleukin 23 receptor [K05065]
* CSF2RA (139000540): granulocyte-macrophage colony-stimulating factor receptor subunit alpha isoform X1 [K05066]
* 139000572: granulocyte-macrophage colony-stimulating factor receptor alpha [K05066]
* IL5RA (138992591): interleukin-5 receptor subunit alpha [K05067]
* IL2RA (139006358): interleukin-2 receptor subunit alpha [K05068]
* IL2RB (139005772): interleukin 2 receptor beta [K05069]
* METTL8 (139015240): interleukin 2 receptor gamma [K05070]
* 139009252: interleukin 4 receptor [K05071]
* 139009366: interleukin 4 receptor [K05071]
* IL7R (139008523): interleukin-7 receptor subunit alpha isoform X1 [K05072]
* IL15RA (138992589): interleukin 15 receptor alpha [K05074]
* EPOR (139010959): erythropoietin receptor isoform X1 [K05079]
* ERBB2 (138994326): receptor tyrosine-protein kinase erbB-2 [K05083; EC 2.7.10.1]
* IGF1R (138998477): insulin-like growth factor 1 receptor [K05087; EC 2.7.10.1]
* PDGFRB (139010325): platelet-derived growth factor receptor beta [K05089; EC 2.7.10.1]
* CSF1R (139010328): macrophage colony-stimulating factor 1 receptor [K05090; EC 2.7.10.1]
* KIT (138995804): mast/stem cell growth factor receptor Kit isoform X1 [K05091; EC 2.7.10.1]
* FLT3 (139006772): receptor-type tyrosine-protein kinase FLT3 [K05092; EC 2.7.10.1]
* FGFR2 (139021622): (RefSeq) fibroblast growth factor receptor 2 isoform X1 [K05093; EC 2.7.10.1]
* FGFR3 (138998386): fibroblast growth factor receptor 3 [K05094; EC 2.7.10.1]
* FGFR4 (139010534): fibroblast growth factor receptor 4 [K05095; EC 2.7.10.1]
* MET (139016126): proto-oncogene tyrosine-protein kinase Met [K05099; EC 2.7.10.1]
* ALK (139019793): anaplastic lymphoma kinase [K05119; EC 2.7.10.1]
* RET (139022077): proto-oncogene tyrosine-protein kinase Ret [K05126; EC 2.7.10.1]
* IFNAR1 (139004330): interferon receptor 1 [K05130]
* IFNAR2 (139004331): interferon receptor 2 [K05131]
* IFNGR1 (139012198): interferon gamma receptor 1 [K05132]
* IFNGR2 (139004329): interferon gamma receptor 2 [K05133]
* IL6 (139016984): interleukin-6 [K05405]
* IL12A (139002278): (RefSeq) interleukin-12 subunit alpha [K05406]
* 139020338: interferon omega-1-like [K05414]
* IL12B (139011594): (RefSeq) interleukin-12 subunit beta [K05425]
* IL23A (139007027): interleukin 23 subunit alpha [K05426]
* IL5 (139010500): interleukin-5 [K05428]
* IL2 (139011700): (RefSeq) interleukin-2 [K05429]
* IL4 (139010119): interleukin-4 [K05430]
* IL7 (138992948): interleukin-7 isoform X1 [K05431]
* IL15 (139011721): interleukin 15 [K05433]
* IL13 (139010120): interleukin 13 [K05435]
* EPO (139008193): erythropoietin [K05437]
* VEGFA (139012479): (RefSeq) vascular endothelial growth factor A, long form [K05448]
* VEGFC (139005888): vascular endothelial growth factor C/D [K05449]
* FLT3LG (138999787): LOW QUALITY PROTEIN: fms-related tyrosine kinase 3 ligand [K05454]
* IGF1 (139007459): insulin-like growth factor 1 [K05459]
* HGF (139016932): (RefSeq) hepatocyte growth factor isoform X1 [K05460]
* KITLG (139006857): kit ligand isoform X1 [K05461]
* LAMC1 (138996204): laminin, gamma 1 [K05635]
* LAMB1 (139016520): laminin, beta 1 [K05636]
* LAMA2 (139012162): laminin, alpha 1/2 [K05637]
* LAMA1 (139014008): laminin, alpha 1/2 [K05637]
* NFE2L2 (139015206): nuclear factor erythroid 2-related factor 2 [K05638]
* CDH1 (138997071): (RefSeq) cadherin-1 [K05689]
* CTNNA1 (139010440): catenin alpha [K05691]
* CTNNA2 (139020042): catenin alpha [K05691]
* CTNNA3 (139021954): catenin alpha [K05691]
* FN1 (139014989): (RefSeq) fibronectin isoform X1 [K05717]
* ITGB1 (139019888): (RefSeq) integrin beta-1 [K05719]
* PTK2 (138993289): focal adhesion kinase 1 [K05725; EC 2.7.10.2]
* PLCB4 (139013699): (RefSeq) 1-phosphatidylinositol 4,5-bisphosphate phosphodiesterase beta-4 isoform X1 [K05858; EC 3.1.4.11]
* PLCB1 (139013700): (RefSeq) 1-phosphatidylinositol 4,5-bisphosphate phosphodiesterase beta-1 isoform X1 [K05858; EC 3.1.4.11]
* PLCB2 (139017029): (RefSeq) 1-phosphatidylinositol 4,5-bisphosphate phosphodiesterase beta-2 isoform X1 [K05858; EC 3.1.4.11]
* PLCB3 (139018698): (RefSeq) 1-phosphatidylinositol 4,5-bisphosphate phosphodiesterase beta-3 isoform X1 [K05858; EC 3.1.4.11]
* PLCG2 (138997369): (RefSeq) 1-phosphatidylinositol 4,5-bisphosphate phosphodiesterase gamma-2 [K05859; EC 3.1.4.11]
* DLL3 (138996988): delta [K06051]
* DLL4 (139003316): delta [K06051]
* DLL1 (139012017): delta [K06051]
* JAG1 (139013691): jagged-1 [K06052]
* HES1 (139002209): hairy and enhancer of split 1 [K06054]
* HES5 (139001523): hairy and enhancer of split 5 [K06055]
* 138992901: histone deacetylase 1/2 [K06067; EC 3.5.1.98]
* HDAC1 (139003125): histone deacetylase 1/2 [K06067; EC 3.5.1.98]
* HDAC2 (139012242): histone deacetylase 1/2 [K06067; EC 3.5.1.98]
* PTCH1 (138998889): patched 1 [K06225]
* SMO (139016187): smoothened [K06226]
* SUFU (139021778): suppressor of fused [K06229]
* GLI3 (139016539): zinc finger protein GLI3 [K06230]
* HHIP (139010597): hedgehog interacting protein [K06231]
* COL4A2 (139006076): (RefSeq) collagen alpha-2(IV) chain [K06237]
* COL4A1 (139006077): (RefSeq) collagen alpha-1(IV) chain [K06237]
* COL4A3 (139015067): (RefSeq) collagen alpha-3(IV) chain isoform X1 [K06237]
* COL4A4 (139015068): (RefSeq) collagen alpha-4(IV) chain [K06237]
* LAMA5 (139013572): laminin, alpha 3/5 [K06240]
* LAMA3 (139014256): laminin, alpha 3/5 [K06240]
* LAMA4 (139012245): laminin, alpha 4 [K06241]
* LAMB2 (138992452): laminin, beta 2 [K06243]
* 138992582: laminin, beta 2 [K06243]
* LAMB3 (138996076): laminin, beta 3 [K06244]
* LAMB4 (139016521): laminin, beta 4 [K06245]
* LAMC2 (138996089): laminin, gamma 2 [K06246]
* LAMC3 (139020681): laminin, gamma 3 [K06247]
* ITGA2B (138995118): integrin alpha-IIb isoform X1 [K06476]
* ITGA2 (139008478): integrin alpha-2 [K06481]
* ITGA3 (138994774): integrin alpha-3 [K06482]
* ITGA6 (139015231): integrin alpha-6 isoform X1 [K06485]
* ITGAV (139014844): (RefSeq) integrin alpha-V [K06487]
* RB1 (139006626): retinoblastoma-associated protein [K06618]
* ABL1 (139020682): abelson tyrosine-protein kinase 1 [K06619; EC 2.7.10.2]
* E2F3 (139003592): transcription factor E2F3 [K06620]
* 139021300: cyclin-dependent kinase inhibitor 2A [K06621]
* CDKN1B (139007327): cyclin-dependent kinase inhibitor 1B [K06624]
* CDKN1A (139012562): cyclin-dependent kinase inhibitor 1A [K06625]
* CCNE2 (138993126): G1/S-specific cyclin-E1 [K06626]
* CCNE1 (138996706): G1/S-specific cyclin-E1 [K06626]
* CCNA1 (139005151): cyclin-A [K06627]
* CCNA2 (139011330): cyclin-A [K06627]
* 139012890: cyclin-A [K06627]
* MDM2 (139006927): (RefSeq) E3 ubiquitin-protein ligase Mdm2 [K06643; EC 2.3.2.27]
* DCC (139014217): (RefSeq) netrin receptor DCC isoform X1 [K06765]
* FOXO1 (139006658): forkhead box protein O1 [K07201]
* MTOR (139002866): (RefSeq) serine\/threonine-protein kinase mTOR isoform X1 [K07203; EC 2.7.11.1]
* IKBKB (139006025): inhibitor of nuclear factor kappa-B kinase subunit beta [K07209; EC 2.7.11.10]
* SLC2A1 (139003299): MFS transporter, SP family, solute carrier family 2 (facilitated glucose transporter), member 1 [K07299]
* ARHGEF12 (139017601): (RefSeq) rho guanine nucleotide exchange factor 12 isoform X1 [K07532]
* KRAS (139007267): (RefSeq) GTPase KRas isoform X1 [K07827]
* NRAS (138995405): (RefSeq) GTPase NRas [K07828]
* RALA (139016536): (RefSeq) ras-related protein Ral-A [K07834]
* RALB (139015377): (RefSeq) ras-related protein Ral-B [K07835]
* RAC2 (139007530): Ras-related C3 botulinum toxin substrate 2 [K07860]
* RAC3 (138993894): Ras-related C3 botulinum toxin substrate 3 [K07861]
* RASSF5 (138995641): Ras association domain-containing protein 5 [K08015]
* ADCY1 (139016597): adenylate cyclase 1 [K08041; EC 4.6.1.1]
* ADCY2 (139008573): adenylate cyclase 2 [K08042; EC 4.6.1.1]
* ADCY3 (139019732): adenylate cyclase 3 [K08043; EC 4.6.1.1]
* ADCY4 (139018554): adenylate cyclase 4 [K08044; EC 4.6.1.1]
* ADCY5 (139003913): adenylate cyclase 5 [K08045; EC 4.6.1.1]
* ADCY6 (139007180): adenylate cyclase 6 [K08046; EC 4.6.1.1]
* ADCY7 (138997007): adenylate cyclase 7 [K08047; EC 4.6.1.1]
* ADCY8 (138993237): adenylate cyclase 8 [K08048; EC 4.6.1.1]
* ADCY9 (139009105): adenylate cyclase 9 [K08049; EC 4.6.1.1]
* HIF1A (139012643): hypoxia-inducible factor 1 alpha [K08268]
* RUNX1 (139004310): runt-related transcription factor 1 [K08367]
* LPAR5 (139005710): lysophosphatidic acid receptor 5 [K08390]
* RXRA (139020639): retinoid X receptor alpha [K08524]
* RXRB (139012631): retinoid X receptor beta [K08525]
* RXRG (138995417): retinoid X receptor gamma [K08526]
* RARA (138994014): retinoic acid receptor alpha [K08527]
* RARB (139022311): retinoic acid receptor beta [K08528]
* PPARG (139022444): peroxisome proliferator-activated receptor gamma [K08530]
* ESR1 (139012080): estrogen receptor alpha [K08550]
* ESR2 (139012533): estrogen receptor beta [K08551]
* RALGDS (139020657): ral guanine nucleotide dissociation stimulator [K08732]
* APPL1 (138992232): (RefSeq) DCC-interacting protein 13-alpha isoform X1 [K08733]
* MLH1 (138992765): DNA mismatch repair protein MLH1 [K08734]
* MSH2 (139019881): DNA mismatch repair protein MSH2 [K08735]
* MSH3 (139008715): DNA mismatch repair protein MSH3 [K08736]
* MSH6 (139019883): DNA mismatch repair protein MSH6 [K08737]
* 138995397: cytochrome c-like [K08738]
* 139022150: cytochrome c-like [K08738]
* RALBP1 (139014017): (RefSeq) ralA-binding protein 1 [K08773]
* TGFA (139019449): transforming growth factor, alpha [K08774]
* BRCA2 (139006744): breast cancer 2 susceptibility protein [K08775]
* DAPK3 (139010837): death-associated protein kinase [K08803; EC 2.7.11.1]
* DAPK2 (139014251): death-associated protein kinase [K08803; EC 2.7.11.1]
* DAPK1 (139021138): death-associated protein kinase [K08803; EC 2.7.11.1]
* BCR (138997914): (RefSeq) breakpoint cluster region protein isoform X1 [K08878; EC 2.7.11.1]
* CEBPA (138996825): CCAAT/enhancer binding protein (C/EBP), alpha [K09055]
* HEY1 (138993106): hairy and enhancer of split related with YRPW motif [K09091]
* HEYL (139003215): hairy and enhancer of split related with YRPW motif [K09091]
* HEY2 (139012149): hairy and enhancer of split related with YRPW motif [K09091]
* EPAS1 (139019870): (RefSeq) endothelial PAS domain-containing protein 1 [K09095]
* ARNT (138996245): aryl hydrocarbon receptor nuclear translocator [K09097]
* NCOA1 (139019729): nuclear receptor coactivator 1 [K09101; EC 2.3.1.48]
* CCDC6 (139021938): coiled-coil domain-containing protein 6 [K09288]
* 139022103: nuclear receptor coactivator 4 [K09289]
* TPM3 (138995568): tropomyosin 3 [K09290]
* TPR (138996223): nucleoprotein TPR [K09291]
* 139001280: protein TFG [K09292]
* TFG (139003795): protein TFG [K09292]
* PAX8 (139020080): paired box protein 8 [K09293]
* NKX3-1 (139009967): homeobox protein Nkx-3.1 [K09348]
* E2F2 (139002986): transcription factor E2F2 [K09389]
* SPI1 (139018930): transcription factor PU.1 [K09438]
* MITF (138992300): microphthalmia-associated transcription factor [K09455]
* HSP90B1 (139007464): (RefSeq) endoplasmin [K09487]
* EGLN2 (138996727): hypoxia-inducible factor prolyl hydroxylase [K09592; EC 1.14.11.29]
* EGLN1 (138999377): hypoxia-inducible factor prolyl hydroxylase [K09592; EC 1.14.11.29]
* EGLN3 (139018877): hypoxia-inducible factor prolyl hydroxylase [K09592; EC 1.14.11.29]
* AGT (138999190): angiotensinogen [K09821]
* TRAF4 (138993726): TNF receptor-associated factor 4 [K09848]
* TRAF5 (138995870): TNF receptor-associated factor 5 [K09849]
* RASSF1 (138992486): Ras association domain-containing protein 1 [K09850]
* CXCL8 (139006904): (RefSeq) interleukin-8 [K10030]
* CXCL12 (139022091): (RefSeq) stromal cell-derived factor 1 isoform X1 [K10031]
* RUNX1T1 (138993174): CBFA2/RNUX1 translocation partner 1 [K10053]
* PML (139020705): E3 SUMO-protein ligase PML [K10054; EC 2.3.2.-]
* ZBTB16 (139017529): zinc finger and BTB domain-containing protein 16 [K10055]
* JUP (138994926): junction plakoglobin [K10056]
* PMAIP1 (139014572): phorbol-12-myristate-13-acetate-induced protein 1 [K10131]
* BBC3 (138999416): Bcl-2-binding component 3 [K10132]
* DDB2 (139018926): DNA damage-binding protein 2 [K10140]
* CCND2 (139006830): G1/S-specific cyclin-D2 [K10151]
* CCND3 (139012523): G1/S-specific cyclin-D3 [K10152]
* KEAP1 (139010938): kelch-like protein 19 [K10456]
* ZBTB17 (139002910): zinc finger and BTB domain-containing protein 17 [K10500]
* PTCH2 (139001741): patched 2 [K11101]
* TERT (139008050): telomerase reverse transcriptase [K11126; EC 2.7.7.49]
* JAK1 (139003437): Janus kinase 1 [K11217; EC 2.7.10.2]
* JAK3 (139011126): Janus kinase 3 [K11218; EC 2.7.10.2]
* STAT1 (139014871): signal transducer and activator of transcription 1 [K11220]
* STAT2 (139007024): signal transducer and activator of transcription 2 [K11221]
* STAT4 (139014872): signal transducer and activator of transcription 4 [K11222]
* 138994471: signal transducer and activator of transcription 5A [K11223]
* STAT5B (138994472): signal transducer and activator of transcription 5B [K11224]
* STAT6 (139007000): signal transducer and activator of transcription 6 [K11225]
* NCOA3 (139014075): nuclear receptor coactivator 3 [K11256; EC 2.3.1.48]
* 138995529: prostaglandin-endoperoxide synthase 2 [K11987; EC 1.14.99.1]
* PTGS2 (138996444): prostaglandin-endoperoxide synthase 2 [K11987; EC 1.14.99.1]
* SHH (139016047): (RefSeq) sonic hedgehog protein [K11988]
* ARHGEF1 (138996653): (RefSeq) rho guanine nucleotide exchange factor 1 isoform X1 [K12330]
* ARHGEF11 (138995732): (RefSeq) rho guanine nucleotide exchange factor 11 isoform X1 [K12331]
* 139001234: RAS guanyl-releasing protein 2 [K12361]
* RASGRP2 (139018712): RAS guanyl-releasing protein 2 [K12361]
* RASGRP3 (139019811): RAS guanyl-releasing protein 3 [K12362]
* RASGRP4 (138996799): RAS guanyl-releasing protein 4 [K12363]
* NOS2 (138993670): nitric-oxide synthase, inducible [K13241; EC 1.14.13.39]
* TGFB1 (138997390): (RefSeq) transforming growth factor beta-1 proprotein [K13375]
* TGFB2 (138999262): (RefSeq) transforming growth factor beta-2 proprotein [K13376]
* TGFB3 (139011035): transforming growth factor beta-3 [K13377]
* IGF2 (139018547): (RefSeq) insulin-like growth factor 2 [K13769]
* BAK1 (139013263): Bcl-2 homologous antagonist/killer [K14021]
* ARNT2 (138998366): aryl hydrocarbon receptor nuclear translocator 2 [K15589]
* BIRC2 (139017452): baculoviral IAP repeat-containing protein 2/3 [K16060]
* 139017453: baculoviral IAP repeat-containing protein 2/3 [K16060]
* BCL2L11 (139020101): Bcl-2-like protein 11 [K16341]
* EDN1 (139001937): endothelin-1 [K16366]
* GLI1 (139006984): zinc finger protein GLI1 [K16797]
* GLI2 (139015750): zinc finger protein GLI2 [K16798]
* VEGFB (139018693): vascular endothelial growth factor B [K16858]
* PGF (139002159): placenta growth factor [K16859]
* PDGFB (139007573): (RefSeq) platelet-derived growth factor subunit B isoform X1 [K17386]
* ROCK2 (139019695): Rho-associated protein kinase 2 [K17388; EC 2.7.11.39]
* E2F1 (139013817): transcription factor E2F1 [K17454]
* FGF1 (139010367): (RefSeq) fibroblast growth factor 1 [K18496]
* FGF2 (139010558): (RefSeq) fibroblast growth factor 2 [K18497]
* KIF7 (138998428): kinesin family member 7 [K18806]
* PLEKHG5 (139002817): pleckstrin homology domain-containing family G member 5 [K19464]
* PRKCB (139009377): classical protein kinase C beta type [K19662; EC 2.7.11.13]
* PRKCG (138999683): classical protein kinase C gamma type [K19663; EC 2.7.11.13]
* NOTCH2 (138995430): Notch 2 [K20994]
* NOTCH3 (139011064): Notch 3 [K20995]
* NOTCH4 (139012665): Notch 4 [K20996]
* BMP2 (139013703): (RefSeq) bone morphogenetic protein 2 [K21283]
* JAG2 (139008479): jagged-2 [K21635]
* TXNRD2 (138998038): thioredoxin reductase (NADPH) [K22182; EC 1.8.1.9]
* TXNRD1 (139007472): thioredoxin reductase (NADPH) [K22182; EC 1.8.1.9]
* TXNRD3 (139014050): thioredoxin reductase (NADPH) [K22182; EC 1.8.1.9]
* FGF23 (139006318): (RefSeq) fibroblast growth factor 23 [K22428]
* FGF21 (138999902): (RefSeq) fibroblast growth factor 21 [K22429]
* FGF19 (139017676): (RefSeq) fibroblast growth factor 19 [K22603]
* GSTP1 (139018819): glutathione S-transferase P [K23790; EC 2.5.1.18]
